7,8-dihydroneopterin triphosphate biosynthesis in Snuella sedimenti

Class: Cofactor biosynthesis. Proteins placed by automatic annotation (unreviewed entries).

Sub-pathway: 7,8-dihydroneopterin triphosphate from GTP
Step 1 of 1: GTP cyclohydrolase I (EC 3.5.4.16). Genes: folE (JF259_05930, A0A8J7IH46), folE (JF259_09735, A0A8J7IP70)
  GTP + H2O = 7,8-dihydroneopterin 3'-triphosphate + formate + H(+) [RHEA:17473]
